Riboflavin biosynthesis in Aspergillus ruber CBS 135680

Class: Cofactor biosynthesis. Proteins placed by automatic annotation (unreviewed entries).

Sub-pathway: 2-hydroxy-3-oxobutyl phosphate from D-ribulose 5-phosphate
Step 1 of 1: 3,4-dihydroxy-2-butanone-4-phosphate synthase (EC 4.1.99.12). Genes: EURHEDRAFT_317823 (A0A017SKC2)
  D-ribulose 5-phosphate = (2S)-2-hydroxy-3-oxobutyl phosphate + formate + H(+) [RHEA:18457]

Sub-pathway: riboflavin from 2-hydroxy-3-oxobutyl phosphate and 5-amino-6-(D-ribitylamino)uracil
Step 1 of 2: 6,7-dimethyl-8-ribityllumazine synthase (EC 2.5.1.78). Genes: EURHEDRAFT_379215 (A0A017S988)
  (2S)-2-hydroxy-3-oxobutyl phosphate + 5-amino-6-(D-ribitylamino)uracil = 6,7-dimethyl-8-(1-D-ribityl)lumazine + phosphate + 2 H2O + H(+) [RHEA:26152]
